Pathway: Streptomycin biosynthesis - Carnobacterium inhibens
KEGG pathway caw00521
Organism: Carnobacterium inhibens (Prokaryotes > Bacteria > Bacilli > Carnobacterium)
Genes are placed on KEGG's reference pathway by orthology. The organism may not use every step.
Class: Metabolism > Biosynthesis of other secondary metabolites

Reactions:
- dTDP-glucose => dTDP-4-oxo-6-deoxy-D-glucose. dTDP-glucose <=> dTDP-4-oxo-6-deoxy-D-glucose + H2O (R06513, EC 4.2.1.46). Catalysed by dTDP-glucose 4,6-dehydratase: Q783_06885.
- D-Glucose 1-phosphate <=> D-Glucose 6-phosphate (R08639, EC 5.4.2.2). Catalysed by phosphoglucomutase: Q783_06905, Q783_01485.
- 1D-myo-Inositol 3-phosphate => myo-Inositol. 1D-myo-Inositol 3-phosphate + H2O <=> myo-Inositol + Orthophosphate (R01187, EC 3.1.3.25). Catalysed by myo-inositol-1(or 4)-monophosphatase: Q783_04140.
- D-Glucose => D-Glucose 6-phosphate. ATP + D-Glucose <=> ADP + D-Glucose 6-phosphate (R00299, EC 2.7.1.2). Catalysed by glucokinase: Q783_06115.
